Glycerolipid metabolism - Singulisphaera acidiphila
KEGG pathway saci00561
Organism: Singulisphaera acidiphila (Prokaryotes > Bacteria > Planctomycetota > Singulisphaera)
Derived from the reference map by orthology, which does not show that the pathway is active here.
Class: Metabolism > Lipid metabolism

Reactions:
1-Acyl-sn-glycerol 3-phosphate => Phosphatidate. Phosphatidate + CoA <=> 1-Acyl-sn-glycerol 3-phosphate + Acyl-CoA (R02241, EC 2.3.1.51). Catalysed by 1-acyl-sn-glycerol-3-phosphate acyltransferase: Sinac_2231, Sinac_2250, Sinac_7153.
Glycerol => sn-Glycerol 3-phosphate. ATP + Glycerol <=> ADP + sn-Glycerol 3-phosphate (R00847, EC 2.7.1.30). Catalysed by glycerol kinase: Sinac_3235.
1,2-Diacyl-sn-glycerol => 3-D-Glucosyl-1,2-diacylglycerol. UDP-glucose + 1,2-Diacyl-sn-glycerol <=> UDP + 3-D-Glucosyl-1,2-diacylglycerol (R02689, EC 2.4.1.315). Catalysed by processive 1,2-diacylglycerol beta-glucosyltransferase: Sinac_0207.
3-D-Glucosyl-1,2-diacylglycerol => Diglucosyldiacylglycerol. 3-D-Glucosyl-1,2-diacylglycerol + UDP-glucose <=> Diglucosyldiacylglycerol + UDP (R04377, EC 2.4.1.315). Catalysed by processive 1,2-diacylglycerol beta-glucosyltransferase: Sinac_0207.
D-Glyceraldehyde <=> D-Glycerate. D-Glyceraldehyde + NAD+ + H2O <=> D-Glycerate + NADH + H+ (R01752, EC 1.2.1.3). Catalysed by aldehyde dehydrogenase (NAD+): Sinac_1421, Sinac_6246, Sinac_5995.
D-Glycerate => 2-Phospho-D-glycerate. D-Glycerate + ATP <=> 2-Phospho-D-glycerate + ADP (R08572, EC 2.7.1.165). Catalysed by glycerate 2-kinase: Sinac_5350.
Glycerol <=> D-Glyceraldehyde. Glycerol + NADP+ <=> D-Glyceraldehyde + NADPH + H+ (R01041, EC 1.1.1.2). Catalysed by alcohol dehydrogenase (NADP+): Sinac_5802, Sinac_5804.
Acyl-[acyl-carrier protein] => Acyl phosphate. Acyl-[acyl-carrier protein] + Orthophosphate <=> Acyl phosphate + Acyl-carrier protein (R12240, EC 2.3.1.274). Catalysed by phosphate acyltransferase: Sinac_1367.
